Protein neddylation in Cordyceps militaris CM01

Class: Protein modification. Proteins placed by automatic annotation (unreviewed entries).

Other members. Genes: CCM_00438 (G3J409), CCM_02249 (G3J8P3)
